Coenzyme metabolism > prenylquinone biosynthesis > ubiquinone biosynthesis
Capsicum annuum, MapMan bin assignment (PLAZA 5.0)

Identifier: 7.8.3
Parent bin: Coenzyme metabolism > prenylquinone biosynthesis
Child terms with annotated genes: Coenzyme metabolism > prenylquinone biosynthesis > ubiquinone biosynthesis > 4-hydroxybenzoate:polyprenyl diphosphate transferase (COQ2) (1); Coenzyme metabolism > prenylquinone biosynthesis > ubiquinone biosynthesis > hexaprenyldihydroxybenzoate O-methyltransferase (COQ3) (1); Coenzyme metabolism > prenylquinone biosynthesis > ubiquinone biosynthesis > C-methyltransferase (COQ5) (1); Coenzyme metabolism > prenylquinone biosynthesis > ubiquinone biosynthesis > hydroxylase (COQ6) (2)

Coenzyme metabolism > prenylquinone biosynthesis > ubiquinone biosynthesis > 4-hydroxybenzoate:polyprenyl diphosphate transferase (COQ2) (1):
- CAN.G781.16

Coenzyme metabolism > prenylquinone biosynthesis > ubiquinone biosynthesis > hexaprenyldihydroxybenzoate O-methyltransferase (COQ3) (1):
- CAN.G1481.10

Coenzyme metabolism > prenylquinone biosynthesis > ubiquinone biosynthesis > C-methyltransferase (COQ5) (1):
- CAN.G992.24

Coenzyme metabolism > prenylquinone biosynthesis > ubiquinone biosynthesis > hydroxylase (COQ6) (2):
CAN.G500.70 CAN.G220.36
